EMBL GEMs Mucilaginibacter lappiensis ATCC BAA 1855: Methionine Metabolism
Organism: Mucilaginibacter lappiensis ATCC BAA 1855
19 reactions and 14 genes.
The model file names no subsystems; reactions are grouped by the subsystem or pathway that their identifiers have in BiGG, VMH, KEGG or MetaCyc, so a group may be only a fragment of its pathway.

- Acetyl-CoA + L-Homoserine ⇌ CoA + O Acetyl L homoserine in the cytosol. Homoserine O trans acetylase (EC 2.3.1.31), encoded by WP_076372923.1 or WP_076372925.1.
- Hydrogen sulfide + O Acetyl L homoserine → Acetate + H+ + L-Homocysteine in the cytosol. O acetylhomoserine  thiol  lyase (EC 2.5.1.49), encoded by WP_076371238.1 or WP_076372814.1 or WP_076372923.1.
- S-Adenosyl-L-homocysteine + H2O ⇌ Adenosine + L-Homocysteine in the cytosol. Adenosylhomocysteinase (EC 3.3.1.1), encoded by WP_076371769.1.
- L-Homocysteine + L-Serine → L-Cystathionine + H2O in the cytosol. Cystathionine beta synthase (EC 4.2.1.22), encoded by WP_076374323.1.
- L-Cystathionine + H2O → 2-Oxobutanoate + L-Cysteine + Ammonium in the cytosol. Cystathionine g lyase (EC 4.4.1.1), encoded by WP_076372814.1.
- L-Cysteine + O Acetyl L homoserine → Acetate + L-Cystathionine + H+ in the cytosol. Metb1 (EC 2.5.1.48), encoded by WP_076372814.1 or WP_076377717.1.
- L-Cysteine + O-Succinyl-L-homoserine → L-Cystathionine + H+ + Succinate in the cytosol. O-succinylhomoserine lyase (L-cysteine) (EC 2.5.1.48), encoded by WP_076372814.1 or WP_076372923.1 or WP_076377717.1.
- 5-Methyltetrahydrofolate + L-Homocysteine → H+ + L-Methionine + 5,6,7,8-Tetrahydrofolate in the cytosol. Methionine synthase (EC 2.1.1.13), encoded by WP_076371363.1 or WP_076372685.1.
- ATP + H2O + L-Methionine → S-Adenosyl-L-methionine + Phosphate + Diphosphate in the cytosol. Methionine adenosyltransferase (EC 2.5.1.6), encoded by WP_076375830.1.
- S-Adenosyl-L-methionine + Cytosine ⇌ S-Adenosyl-L-homocysteine + H+ + 5-Methylcytosine in the cytosol. Cytosine 5 methyltransferase (EC 2.1.1.37), no gene assigned.
- S-Adenosyl-L-homocysteine + H2O → Adenine + S-Ribosyl-L-homocysteine in the cytosol. S-adenosylhomocysteine nucleosidase (EC 3.2.2.9), encoded by WP_076375566.1.
- Hydrogen peroxide + L-Methionine → H2O + L-Methionine Sulfoxide in the cytosol. Methionine oxidation (spontaneous), spontaneous (no gene).
- L-Methionine Sulfoxide + Reduced thioredoxin → H2O + L-Methionine + Oxidized thioredoxin in the cytosol. L-methionine-S-oxide reductase (EC 1.8.4.14), encoded by WP_076371467.1 or WP_084192050.1.
- Hydrogen peroxide + L-Methionine → H2O + L-methionine-R-sulfoxide in the cytosol. Methionine oxidation 2 (spontaneous), spontaneous (no gene).
- L-methionine-R-sulfoxide + Reduced thioredoxin → H2O + L-Methionine + Oxidized thioredoxin in the cytosol. L-methionine-R-sulfoxide reductase (EC 1.8.4.14), encoded by WP_076371469.1 or WP_084192050.1.
- 5-Methyltetrahydrofolate + L-Homocysteine → L-Methionine + 5,6,7,8-Tetrahydrofolate in the cytosol. METS (EC 2.1.1.13), encoded by WP_076371363.1 or WP_076372685.1.
- L-Homoserine + Succinyl-CoA → CoA + O-Succinyl-L-homoserine in the cytosol. Homoserine O-succinyltransferase (EC 2.3.1.46), no gene assigned.
- Hydrogen sulfide + O-Succinyl-L-homoserine → H+ + L-Homocysteine + Succinate in the cytosol. O-succinylhomoserine lyase (H2S) (EC 2.5.1.48), encoded by WP_076372814.1 or WP_076372923.1 or WP_076377717.1.
- H2O + O-Succinyl-L-homoserine → 2-Oxobutanoate + H+ + Ammonium + Succinate in the cytosol. O succinylhomoserine lyase  elimination   reversible (EC 4.2.99.9), encoded by WP_076372814.1 or WP_076377717.1.

Genes: WP_076371769.1, WP_076375566.1, WP_076371238.1, WP_076372814.1, WP_076372923.1, WP_076374323.1, WP_076372925.1, WP_076375830.1, WP_076377717.1, WP_076371363.1, WP_076372685.1, WP_076371467.1, WP_084192050.1, WP_076371469.1